UMP biosynthesis via de novo pathway in Parafrankia colletiae

Class: Pyrimidine metabolism. Proteins placed by automatic annotation (unreviewed entries).

Sub-pathway: (S)-dihydroorotate from bicarbonate
Step 1 of 3: carbamoyl-phosphate synthase (glutamine-hydrolyzing) (EC 6.3.5.5); glutaminase (EC 3.5.1.2). Genes: carA (CC117_13445, A0A1S1R2N2)
  hydrogencarbonate + L-glutamine + 2 ATP + H2O = carbamoyl phosphate + L-glutamate + 2 ADP + phosphate + 2 H(+) [RHEA:18633]
  L-glutamine + H2O = L-glutamate + NH4(+) [RHEA:15889]
Step 1 of 3: carbamoyl-phosphate synthase (glutamine-hydrolyzing) (EC 6.3.5.5); carbamoyl-phosphate synthase (ammonia) (EC 6.3.4.16). Genes: carB (CC117_13450, A0A1S1R903)
  hydrogencarbonate + L-glutamine + 2 ATP + H2O = carbamoyl phosphate + L-glutamate + 2 ADP + phosphate + 2 H(+) [RHEA:18633]
  hydrogencarbonate + NH4(+) + 2 ATP = carbamoyl phosphate + 2 ADP + phosphate + 2 H(+) [RHEA:18029]
Step 2 of 3: aspartate carbamoyltransferase (EC 2.1.3.2). Genes: pyrB (CC117_13430, A0A1S1R4U6)
  carbamoyl phosphate + L-aspartate = N-carbamoyl-L-aspartate + phosphate + H(+) [RHEA:20013]
Step 3 of 3: dihydroorotase (EC 3.5.2.3). Genes: pyrC (CC117_13435, A0A1S1R630)
  (S)-dihydroorotate + H2O = N-carbamoyl-L-aspartate + H(+) [RHEA:24296]

Sub-pathway: UMP from orotate
Step 1 of 2: orotate phosphoribosyltransferase (EC 2.4.2.10). Genes: pyrE (CC117_03635, A0A1S1QZ62)
  orotidine 5'-phosphate + diphosphate = orotate + 5-phospho-alpha-D-ribose 1-diphosphate [RHEA:10380]
Step 2 of 2: orotidine-5'-phosphate decarboxylase (EC 4.1.1.23). Genes: pyrF (CC117_13455, A0A1S1R4Z3)
  orotidine 5'-phosphate + H(+) = UMP + CO2 [RHEA:11596]

Not placed at a step:
Other members. Genes: CC117_17045 (A0A1S1QTW5)
